Urate degradation in Etheostoma spectabile

Class: Purine metabolism. Proteins placed by automatic annotation (unreviewed entries).

Sub-pathway: (S)-allantoin from urate
Step 1 of 3: factor independent urate hydroxylase (EC 1.7.3.3). Genes: FQN60_012916 (A0A5J5DCC5)
  urate + O2 + H2O = 5-hydroxyisourate + H2O2 [RHEA:21368]
